# Oxidative phosphorylation - Rhodococcoides fascians D188
KEGG pathway rfa00190
Organism: Rhodococcoides fascians D188 (Prokaryotes > Bacteria > Actinomycetota > Rhodococcoides)
Genes are placed on KEGG's reference pathway by orthology. The organism may not use every step.
Class: Metabolism > Energy metabolism

Reactions:
* Succinate + Quinone => Fumarate + Hydroquinone. Quinone + Succinate <=> Hydroquinone + Fumarate (R02164, EC 1.3.5.1). Catalysed by succinate dehydrogenase flavoprotein subunit: sdhA (A3L23_00132); succinate dehydrogenase iron-sulfur subunit: sdhB (A3L23_00133); succinate dehydrogenase cytochrome b subunit: sdhC (A3L23_00130); succinate dehydrogenase membrane anchor subunit: A3L23_00131.
* Ubiquinone + NADH + H+ => Ubiquinol + NAD+. Ubiquinone + NADH + H+ + 4 H+ <=> Ubiquinol + NAD+ + 4 H+ (R11945, EC 7.1.1.2). Catalysed by NADH-quinone oxidoreductase subunit A: nuoA (A3L23_04584); NADH-quinone oxidoreductase subunit B: nuoB (A3L23_04583); NADH-quinone oxidoreductase subunit C: nuoC (A3L23_04582); NADH-quinone oxidoreductase subunit D: nuoD (A3L23_04581); NADH-quinone oxidoreductase subunit E: nuoE (A3L23_04580); NADH-quinone oxidoreductase subunit F: nuoF (A3L23_04579); NADH-quinone oxidoreductase subunit G: nuoG (A3L23_04578); NADH-quinone oxidoreductase subunit H: nuoH (A3L23_04577); NADH-quinone oxidoreductase subunit I: nuoI (A3L23_04576); NADH-quinone oxidoreductase subunit J: nuoJ (A3L23_04575); NADH-quinone oxidoreductase subunit K: A3L23_04574; NADH-quinone oxidoreductase subunit L: nuoL (A3L23_04573); NADH-quinone oxidoreductase subunit M: nuoM (A3L23_04572); NADH-quinone oxidoreductase subunit N: nuoN (A3L23_04571).

Other genes on the map:
* A3L23_01136: NADH dehydrogenase-like protein [K03885; EC 1.6.5.9]
* A3L23_02470: NADH dehydrogenase-like protein [K03885; EC 1.6.5.9]
* ndh (A3L23_02947): NADH dehydrogenase [K03885; EC 1.6.5.9]
* A3L23_04205: NADH dehydrogenase-like protein [K03885; EC 1.6.5.9]
* qcrA (A3L23_03906): Ubiquinol-cytochrome c reductase iron-sulfur subunit [K03890; EC 7.1.1.8]
* qcrB (A3L23_03905): Ubiquinol-cytochrome c reductase cytochrome b subunit [K03891; EC 7.1.1.8]
* qcrC (A3L23_03907): Ubiquinol-cytochrome c reductase cytochrome c subunit [K03889; EC 7.1.1.8]
* ctaB (A3L23_04341): Protoheme IX farnesyltransferase [K02257; EC 2.5.1.141]
* ctaF (A3L23_03902): Cytochrome c oxidase polypeptide 4 [K27109; EC 7.1.1.9]
* ctaE (A3L23_03908): putative cytochrome c oxidase subunit 3 [K02276; EC 7.1.1.9]
* ctaD_1 (A3L23_04774): putative cytochrome c oxidase subunit 1 [K02274; EC 7.1.1.9]
* ctaD_2 (A3L23_05107): putative cytochrome c oxidase subunit 1 [K02274; EC 7.1.1.9]
* ctaC (A3L23_03901): Cytochrome c oxidase subunit 2 [K02275; EC 7.1.1.9]
* ctaA (A3L23_04338): Heme A synthase [K02259; EC 1.17.99.9]
* cydA (A3L23_00778): Cytochrome bd ubiquinol oxidase subunit 1 [K00425; EC 7.1.1.7]
* cydB (A3L23_00777): Cytochrome bd-I ubiquinol oxidase subunit 2 [K00426; EC 7.1.1.7]
* atpA (A3L23_03283): ATP synthase subunit alpha [K02111; EC 7.1.2.2, 7.2.2.1]
* atpD (A3L23_03285): ATP synthase subunit beta [K02112; EC 7.1.2.2, 7.2.2.1]
* atpG (A3L23_03284): ATP synthase gamma chain [K02115]
* atpH (A3L23_03282): ATP synthase subunit delta [K02113]
* atpC (A3L23_03286): ATP synthase epsilon chain [K02114]
* atpB (A3L23_03279): ATP synthase subunit a [K02108]
* atpF (A3L23_03281): ATP synthase subunit b [K02109]
* atpE (A3L23_03280): ATP synthase subunit c [K02110]
* ppa (A3L23_02501): Inorganic pyrophosphatase [K01507; EC 3.6.1.1]
* ppk (A3L23_04717): Polyphosphate kinase [K00937; EC 2.7.4.1]
* A3L23_02718: hypothetical protein [K22468; EC 2.7.4.34]

Modules complete in this genome:
* NADH:quinone oxidoreductase, prokaryotes (M00144)
* Succinate dehydrogenase, prokaryotes (M00149)
* Cytochrome bc1 complex respiratory unit (M00151)
* Cytochrome c oxidase, prokaryotes (M00155)
* F-type ATPase, prokaryotes and chloroplasts (M00157)
